Organism: Tepidimonas charontis. Proteins placed by automatic annotation (unreviewed entries).

Sub-pathway: glycine from L-serine
Step 1 of 1: glycine hydroxymethyltransferase (EC 2.1.2.1). Genes: glyA1 (Tchar_02104, A0A554X9G3)
  (6R)-5,10-methylene-5,6,7,8-tetrahydrofolate + glycine + H2O = (6S)-5,6,7,8-tetrahydrofolate + L-serine [RHEA:15481]

Pathway: glycine biosynthesis (amino-acid biosynthesis) in Tepidimonas charontis.
